Organism: Eragrostis curvula
Source: MapMan bin assignment (PLAZA 5.0)

Genes assigned to this bin (1):
- EJB05_17015

MapMan bin: Vesicle trafficking > post-Golgi trafficking > vesicle tethering > Golgin-mediated tethering > golgin (GC1)
Identifier: 22.3.4.10.3
Parent bin: Vesicle trafficking > post-Golgi trafficking > vesicle tethering > Golgin-mediated tethering
